# Aeromonas media R25-3

Carbohydrate-active enzymes of this genome, by CAZy family (locus or protein name [GenBank protein]).
Taxonomy ID: 651
Lineage: cellular organisms; Bacteria; Pseudomonadati; Pseudomonadota; Gammaproteobacteria; Aeromonadales; Aeromonadaceae; Aeromonas
Glycoside Hydrolases (GH) in 45 proteins; GlycosylTransferases (GT) in 31 proteins; Carbohydrate Esterases (CE) in 2 proteins; Auxiliary Activitys (AA) in 1 proteins; Carbohydrate-Binding Modules (CBM) in 15 proteins

GH1
  E4187_09440 [QJT34556.1]
  E4187_09950 [QJT34643.1]
  E4187_18885 [QJT36164.1]
GH2
  E4187_01080 [QJT33102.1]
  E4187_21110 (EbgA) [QJT36544.1]
GH3
  E4187_09970 [QJT34647.1]
GH5
  E4187_04965 [QJT33767.1]
  E4187_17060 (fragment) [QJT36904.1]
GH8
  E4187_03510 (BcsZ) [QJT36729.1]
GH9
  E4187_15215 [QJT35551.1]
GH13
  E4187_09560 [QJT36803.1]
  E4187_18000 [QJT36009.1]
  E4187_01960 [QJT33252.1]
  E4187_18920 (TreC) [QJT36171.1]
  E4187_05675 [QJT33894.1]
GH18+CBM5+CBM5
  E4187_04590 [QJT33704.1]
GH20
  E4187_06885 [QJT34108.1]
GH23
  E4187_11605 [QJT34936.1]
  E4187_12275 (MltF) [QJT35043.1]
  E4187_07030 [QJT34134.1]
  E4187_04500 [QJT36738.1]
  E4187_20030 [QJT36359.1]
  E4187_18635 (MltC) [QJT36121.1]
  E4187_06090 [QJT36757.1]
GH23+CBM50+CBM50+CBM50
  E4187_07060 [QJT34140.1]
GH32
  E4187_14530 [QJT35432.1]
GH36
  E4187_08825 [QJT34443.1]
GH43
  E4187_04990 [QJT33772.1]
GH63
  E4187_15300 [QJT35566.1]
GH73
  E4187_13640 (FlgJ) [QJT35280.1]
GH77
  E4187_03775 (MalQ) [QJT33559.1]
GH84
  E4187_06615 [QJT34058.1]
GH102
  E4187_10325 (MltA) [QJT34705.1]
GH103
  E4187_16005 (MltB) [QJT35677.1]
  E4187_06945 [QJT34119.1]
  E4187_11230 [QJT34872.1]
GHnc
  E4187_22560 [QJT37076.1]
  E4187_03205 [QJT33473.1]
  E4187_10730 (MltG) [QJT36817.1]
GT1
  E4187_04165 [QJT33626.1]
GT2
  E4187_05690 [QJT33897.1]
  E4187_13960 [QJT35335.1]
  E4187_00590 [QJT33013.1]
  E4187_03500 (BcsA) [QJT36728.1]
  E4187_13905 [QJT36865.1]
  E4187_04505 [QJT33688.1]
  E4187_13975 [QJT35338.1]
  E4187_16630 [QJT35791.1]
GT4
  E4187_13875 [QJT35323.1]
  E4187_13900 [QJT35326.1]
  E4187_21285 [QJT36568.1]
  E4187_13895 [QJT36864.1]
GT5
  E4187_18700 (GlgA) [QJT36134.1]
GT9
  E4187_00210 [QJT32959.1]
  E4187_00585 [QJT33012.1]
  E4187_00595 (WaaF) [QJT33014.1]
GT19
  E4187_05570 [QJT33879.1]
GT28
  E4187_19190 (MurG) [QJT36215.1]
GT30
  E4187_00600 [QJT33015.1]
GT35
  E4187_11495 [QJT34917.1]
GT51
  E4187_15715 [QJT35624.1]
  E4187_17745 (MrcB) [QJT35962.1]
  E4187_07790 (PbpC) [QJT34268.1]
  E4187_11260 (MtgA) [QJT36825.1]
GT104
  E4187_15865 (EarP) [QJT35649.1]
GT119
  E4187_19195 (FtsW) [QJT36932.1]
  E4187_16000 (RodA) [QJT35676.1]
GT121
  E4187_21280 [QJT36956.1]
GT122
  E4187_13890 [QJT35325.1]
GTnc
  E4187_05680 [QJT33895.1]
CE9
  E4187_06870 (NagA) [QJT34105.1]
CE11
  E4187_19165 (LpxC) [QJT36211.1]
AA10+CBM73
  E4187_03430 (GbpA) [QJT33510.1]
CBM5+GH19
  E4187_10235 [QJT34689.1]
CBM34+GH13
  E4187_00810 (MalZ) [QJT33052.1]
CBM41+CBM48+GH13
  E4187_03535 (PulA) [QJT33527.1]
CBM48+GH13
  E4187_03780 (GlgB) [QJT33560.1]
  E4187_03785 [QJT33561.1]
CBM50
  E4187_04355 [QJT33660.1]
  E4187_20830 [QJT36492.1]
CBM50+CBM50
  E4187_18055 [QJT36018.1]
CBM73+GH18+CBM5
  E4187_16880 [QJT36900.1]
CBMnc
  E4187_00170 [QJT36687.1]